Pathway: Amyotrophic lateral sclerosis - Ailuropoda melanoleuca (giant panda)
KEGG pathway aml05014
Organism: Ailuropoda melanoleuca (giant panda) (Eukaryotes > Animals > Mammals > Carnivora)
Genes are placed on KEGG's reference pathway by orthology. The organism may not use every step.
Class: Human Diseases > Neurodegenerative disease

Interactions and regulation (reference wiring, genes placed by orthology):
APAF1 activates CASP9.
CASP9 activates CASP3.
TARDBP inhibits ND1 group (ND1, ND2, ND3, ND4, ND4L, ND5, ND6, NDUFV1, NDUFV2, NDUFV3, NDUFA1, NDUFA2, NDUFA3, COXFA4, COXFA4L2, NDUFA5, NDUFA6, NDUFA7, NDUFA8, NDUFA9, NDUFA10, NDUFAB1, NDUFA11, NDUFA12, NDUFA13, NDUFB1, NDUFB2, NDUFB3, NDUFB4, NDUFB5, NDUFB6, NDUFB8, NDUFB9, NDUFB10, NDUFB11, NDUFS1, NDUFS2, NDUFS3, NDUFS4, NDUFS5, NDUFS6, NDUFS7, NDUFS8, NDUFC1, NDUFC2, 117801911 [NDUFA1], 100471707 [NDUFA13], 117802616 [NDUFB1], 100467282 [NDUFB7], 117801866 [NDUFB7]).
BCL2L1 has lost its interaction with CYCS/100478150 [CYC]/105241648 [CYC].
CYCS/100478150 [CYC]/105241648 [CYC] activates CASP9.
BAX indirectly activates CYCS/100478150 [CYC]/105241648 [CYC].
BAD indirectly activates CYCS/100478150 [CYC]/105241648 [CYC].
BCL2 binds SOD1.
SOD1 activates Superoxide/Hydrogen peroxide/Peroxynitrite.
SOD1 inhibits BCL2, TOMM40/TOMM40L and VDAC1.
SOD1 indirectly inhibits SDHA group (SDHA, SDHB, SDHC, SDHD, 100478162 [SDHD]) and COX3 group (COX3, COX1, COX2, COX4I1, COX4I2, COX5A, COX5B, COX6A2, COX6A1, COX6B1, COX6B2, COX7A2, COX7A2L, COX7A1, COX7B2, COX7B, COX7C, COX8A, 100473625 [COX6A], 109489277 [COX6B], 100466730 [COX6C], 100481225 [COX6C], 100479506 [COX7C], 100467962 [COX8]).
Superoxide/Hydrogen peroxide/Peroxynitrite inhibits SLC1A2.
BCL2 has lost its interaction with CYCS/100478150 [CYC]/105241648 [CYC].
ALS2 binds RAC1.
ALS2 has lost its interaction with RAB5A.
NOS2 activates Nitric oxide.
PINK1 activates PRKN.
The complex of TBK1 + TANK activates SMCR8 by phosphorylation.
The complex of TBK1 + TANK has lost its interaction with OPTN and SQSTM1.
SQSTM1 has lost its interaction with MAP1LC3A group (MAP1LC3A, MAP1LC3C, MAP1LC3B, 117803533 [MAP1LC]).
OPTN has lost its interaction with MAP1LC3A group.
MTOR inhibits the complex of ULK1/ULK3/ULK2 + ATG13 + RB1CC1 + ATG101/117798143 [ATG101] by phosphorylation.
The complex of C9orf72 + WDR41 + SMCR8 activates RAB8A/RAB39B.
RAB1A has lost its interaction with C9orf72.
C9orf72 has lost its interaction with the complex of ULK1/ULK3/ULK2 + ATG13 + RB1CC1 + ATG101/117798143 [ATG101].
AMBRA1 activates the complex of BECN1/BECN2/100478067 [BECN] + PIK3R4 + NRBF2 + PIK3C3 + ATG14 by phosphorylation.
The complex of BECN1/BECN2/100478067 [BECN] + PIK3R4 + NRBF2 + PIK3C3 + ATG14 activates 1-Phosphatidyl-1D-myo-inositol 3-phosphate.
1-Phosphatidyl-1D-myo-inositol 3-phosphate activates WIPI1/WIPI2.
ATG2A/ATG2B binds WIPI1/WIPI2.
SOD1 inhibits the complex of PSMA6 group (PSMA6, PSMA2, PSMA4, PSMA8, PSMA7, PSMA5, PSMA1, PSMA3, PSMB6, PSMB7, PSMB3, PSMB2, PSMB1, PSMB4, 117798324 [PSMA3], 100465153 [PSMB6], 117795988 [PSMB6], 100470383 [PSMB5], 100463743 [PSMB1]) + PSMC2 group (PSMC2, PSMC1, PSMC4, PSMC6, PSMC3, PSMC5, PSMD2, PSMD1, PSMD3, PSMD9, PSMD12, PSMD11, PSMD6, PSMD7, PSMD13, PSMD4, PSMD14, PSMD8, ADRM1, SEM1, 117798292 [PSMC2], 100472740 [PSMC6]) by phosphorylation.
SOD1 has lost its interaction with PPP3CA group (PPP3CA, PPP3CB, PPP3CC, PPP3R1, PPP3R2, CHP2, CHP1).
SOD1 inhibits DERL1.
PPP3CA group has lost its interaction with TARDBP.
TARDBP indirectly inhibits the complex of PSMA6 group + PSMC2 group.
The complex of ULK1/ULK3/ULK2 + ATG13 + ATG101/117798143 [ATG101] activates the complex of BECN1/BECN2/100478067 [BECN] + PIK3R4 + NRBF2 + PIK3C3 + ATG14 by phosphorylation.
NCBP1 binds RNA.
NXF1 group (NXF1, 100470225 [NXF], 100484912 [NXF], 105234339 [NXF]) binds RNA.
ALYREF binds RNA.
NXT1/NXT2 binds RNA.
SRSF3/SRSF7/117799524 [SRSF3] binds RNA.
The complex of PRKN + HDAC6 activates TARDBP by ubiquitination.
TARDBP has lost its interaction with RNA.
FUS has lost its interaction with RNA.
ATXN2L/ATXN2 has lost its interaction with RNA.
HNRNPA3 group (HNRNPA3, HNRNPA1, HNRNPA2B1, 100467781 [HNRNPA1_3], 100467816 [HNRNPA1_3], 100475689 [HNRNPA1_3], 100480025 [HNRNPA1_3], 117798384 [HNRNPA1_3]) has lost its interaction with RNA.
L-Glutamate activates GRIA1 group (GRIA1, GRIA2, GRIN1, GRIN2A, GRIN2B, GRIN2C, GRIN2D).
SOD1 inhibits HSPA5 by phosphorylation.
HSPA5 inhibits ATF6, ERN1 and EIF2AK3 by phosphorylation.
ERN1 activates XBP1 and TRAF2.
TRAF2 activates MAP3K5 and 100465168 [CASP12].
ATF6 induces expression of DDIT3.
EIF2AK3 activates EIF2S1.
EIF2S1 activates ATF4.
ATF4 induces expression of DDIT3.
CHCHD10 has lost its interaction with TARDBP.
VAPB inhibits ATF6 by phosphorylation.
TNF activates TNFRSF1A/TNFRSF1B.
TNFRSF1A/TNFRSF1B activates DAXX.
DAXX activates MAP3K5.
MAP3K5 activates MAP2K3 and MAP2K6 by phosphorylation.
MAP2K6 activates MAPK13 group (MAPK13, MAPK14, MAPK12, MAPK11) by phosphorylation.
MAPK13 group phosphorylates NEFL, NEFM and NEFH.
NEFH inhibits KIF5B group (KIF5B, KIF5A, KIF5C, KLC1, KLC3, KLC2, KLC4).
NEFM inhibits KIF5B group.
NEFL inhibits KIF5B group.
MAP2K3 activates MAPK13 group by phosphorylation.
NOS1 activates Nitric oxide.
NRG1/NRG2/NRG3 has lost its interaction with ERBB4.
Copper activates SOD1.
SOD1 activates Hydrogen peroxide.
GPX2 group (GPX2, GPX3, GPX5, GPX6, GPX8, GPX1, GPX7, 100481682 [gpx], 117798789 [gpx]) activates H2O.
CAT activates H2O.
SOD1 activates Hydroxyl radical.
Hydroxyl radical inhibits NEFL, NEFM and NEFH.
SOD1 inhibits NEFL.
PRPH binds NEFL, NEFM and NEFH.
SOD1 inhibits the complex of HAP1 + DCTN1 group (DCTN1, DCTN2, DCTN3, DCTN4, DCTN5, DCTN6, ACTR1B, ACTR1A, ACTR10, 117797767 [DCTN6], 117798362 [DCTN6]) + DNAH1 group (DNAH1, DNAH12, DNAH8, DNAH3, DNAH7, DNAH14, DNAH11, DNAH9, DNAH17, DNAH2, DNAH6, DNAH10, DNAH5, DNALI1, DNAI1, DNAI2, DNAL1, DNAL4).

Genes:
SDHA (100483034): succinate dehydrogenase [ubiquinone] flavoprotein subunit [K00234; EC 1.3.5.1]
SDHB (100473290): succinate dehydrogenase [ubiquinone] iron-sulfur subunit [K00235; EC 1.3.5.1]
SDHC (100480530): succinate dehydrogenase cytochrome b560 subunit [K00236]
100478162: succinate dehydrogenase [ubiquinone] cytochrome b small subunit [K00237]
SDHD (117794997): succinate dehydrogenase [ubiquinone] cytochrome b small subunit, mitochondrial isoform X1 [K00237]
UQCRFS1 (100465810): cytochrome b-c1 complex subunit Rieske, mitochondrial [K00411; EC 7.1.1.8]
CYTB (5179733): cytochrome b [K00412]
100469760: LOW QUALITY PROTEIN: cytochrome c1, heme protein, mitochondrial-like [K00413]
CYC1 (100480854): cytochrome c1 [K00413]
UQCRC1 (100478686): cytochrome b-c1 complex subunit 1 [K00414]
UQCRC2 (100483213): cytochrome b-c1 complex subunit 2 [K00415]
UQCRH (100469420): cytochrome b-c1 complex subunit 6 [K00416]
UQCRB (100466991): cytochrome b-c1 complex subunit 7-like [K00417]
UQCRQ (100483229): cytochrome b-c1 complex subunit 8 [K00418]
UQCR10 (100484841): cytochrome b-c1 complex subunit 9-like [K00419]
UQCR11 (100479434): cytochrome b-c1 complex subunit 10-like [K00420]
GPX2 (100466712): glutathione peroxidase 2 [K00432; EC 1.11.1.9]
GPX3 (100473120): glutathione peroxidase 3-like [K00432; EC 1.11.1.9]
GPX5 (100473987): epididymal secretory glutathione peroxidase-like [K00432; EC 1.11.1.9]
GPX6 (100474240): glutathione peroxidase 6-like [K00432; EC 1.11.1.9]
GPX8 (100475673): probable glutathione peroxidase 8-like [K00432; EC 1.11.1.9]
GPX1 (100476968): glutathione peroxidase 1 [K00432; EC 1.11.1.9]
100481682: glutathione peroxidase 1-like [K00432; EC 1.11.1.9]
GPX7 (100484746): glutathione peroxidase 7 [K00432; EC 1.11.1.9]
117798789: glutathione peroxidase 2-like [K00432; EC 1.11.1.9]
PIK3C3 (100465351): phosphatidylinositol 3-kinase, catalytic subunit type 3 [K00914; EC 2.7.1.137]
APAF1 (100464163): apoptotic peptidase activating factor 1 [K02084]
ATP8 (5179737): ATP synthase F0 subunit 8 [K02125]
ATP6 (5179731): ATP synthase F0 subunit 6 [K02126]
ATP5PB (100472298): ATP synthase subunit b [K02127]
ATP5MC2 (100473960): ATP synthase lipid-binding protein [K02128]
ATP5MC3 (100474391): ATP synthase lipid-binding protein [K02128]
ATP5MC1 (100475794): ATP synthase, H+ transporting, mitochondrial F0 complex, subunit C1 (subunit 9) [K02128]
117798555: ATP synthase F(0) complex subunit C3, mitochondrial-like [K02128]
117799069: ATP synthase F(0) complex subunit C3, mitochondrial-like [K02128]
ATP5PF (100466166): ATP synthase-coupling factor 6 [K02131]
ATP5F1A (100464901): ATP synthase subunit alpha [K02132]
117800373: ATP synthase subunit alpha, mitochondrial-like [K02132]
ATP5F1B (100473933): ATP synthase, H+ transporting, mitochondrial F1 complex, beta polypeptide [K02133; EC 7.1.2.2]
ATP5F1D (100477917): ATP synthase subunit delta [K02134]
ATP5F1E (105235972): ATP synthase subunit epsilon, mitochondrial [K02135]
ATP5F1C (100475678): ATP synthase subunit gamma, mitochondrial isoform X3 [K02136]
ATP5PO (100478407): ATP synthase subunit O [K02137]
ATP5PD (100466087): ATP synthase subunit d [K02138]
BAD (100473937): bcl2 antagonist of cell death-like [K02158]
BAX (100471095): apoptosis regulator BAX-like [K02159]
BCL2 (100484344): apoptosis regulator Bcl-2-like [K02161]
CASP3 (100469056): caspase-3-like [K02187; EC 3.4.22.56]
COX1 (5179727): cytochrome c oxidase subunit I [K02256; EC 7.1.1.9]
COX2 (5179728): cytochrome c oxidase subunit II [K02261]
COX3 (5179732): cytochrome c oxidase subunit III [K02262]
COX4I1 (100463627): cytochrome c oxidase subunit 4 isoform 1 [K02263]
COX4I2 (100470176): cytochrome c oxidase subunit 4 isoform 2 [K02263]
COX5A (100471452): cytochrome c oxidase subunit 5A [K02264]
COX5B (100464713): cytochrome c oxidase subunit 5B [K02265]
100473625: cytochrome c oxidase subunit 6A1, mitochondrial-like [K02266]
COX6A2 (100479689): cytochrome c oxidase subunit 6A2 [K02266]
COX6A1 (100479884): cytochrome c oxidase subunit 6A1 [K02266]
COX6B1 (100464665): cytochrome c oxidase subunit 6B [K02267]
COX6B2 (100472635): cytochrome c oxidase subunit 6B2-like [K02267]
109489277: cytochrome c oxidase subunit 6B1-like [K02267]
100466730: cytochrome c oxidase subunit 6C-like [K02268]
100481225: cytochrome c oxidase subunit 6C-like [K02268]
COX7A2 (100470634): cytochrome c oxidase subunit 7A2 [K02270]
COX7A2L (100475268): cytochrome c oxidase subunit 7A-related protein [K02270]
COX7A1 (100479346): cytochrome c oxidase subunit 7A1 [K02270]
COX7B2 (100466075): cytochrome c oxidase subunit 7B2 [K02271]
COX7B (100475526): cytochrome c oxidase subunit 7B [K02271]
COX7C (100466302): cytochrome c oxidase subunit 7C [K02272]
100479506: cytochrome c oxidase subunit 7C [K02272]
100467962: cytochrome c oxidase subunit 8B [K02273]
COX8A (100475627): cytochrome c oxidase subunit 8A [K02273]
DAXX (100484332): death domain-associated protein 6-like [K02308]
PSMA1 (100482015): proteasome subunit alpha type-1-like [K02725; EC 3.4.25.1]
PSMA2 (100466847): proteasome subunit alpha type-2-like [K02726; EC 3.4.25.1]
PSMA3 (100468723): proteasome subunit alpha type-3-like [K02727; EC 3.4.25.1]
117798324: proteasome subunit alpha type-3-like [K02727; EC 3.4.25.1]
PSMA4 (100480504): proteasome subunit alpha type-4-like [K02728; EC 3.4.25.1]
PSMA5 (100481497): proteasome subunit alpha type-5-like [K02729; EC 3.4.25.1]
PSMA6 (100466744): proteasome subunit alpha type-6-like [K02730; EC 3.4.25.1]
PSMA8 (100464969): proteasome subunit alpha type-7-like [K02731; EC 3.4.25.1]
PSMA7 (100472677): proteasome subunit alpha type-7-like [K02731; EC 3.4.25.1]
100463743: proteasome subunit beta type-1-like [K02732; EC 3.4.25.1]
PSMB1 (100482702): proteasome subunit beta type-1-like [K02732; EC 3.4.25.1]
PSMB2 (100483175): proteasome subunit beta type-2-like [K02734; EC 3.4.25.1]
PSMB3 (100471505): proteasome subunit beta type-3-like [K02735; EC 3.4.25.1]
PSMB4 (100477062): proteasome subunit beta type-4-like [K02736; EC 3.4.25.1]
100470383: proteasome subunit beta type-5-like [K02737; EC 3.4.25.1]
100465153: proteasome subunit beta type-6-like [K02738; EC 3.4.25.1]
PSMB6 (100477839): proteasome subunit beta type-6-like [K02738; EC 3.4.25.1]
117795988: proteasome subunit beta type-6-like [K02738; EC 3.4.25.1]
PSMB7 (100470604): proteasome subunit beta type-7-like [K02739; EC 3.4.25.1]
PSMD2 (100470925): 26S proteasome non-ATPase regulatory subunit 2-like [K03028]
PSMD4 (105237685): 26S proteasome non-ATPase regulatory subunit 4 isoform X2 [K03029]
PSMD14 (100484033): 26S proteasome non-ATPase regulatory subunit 14-like [K03030]
PSMD8 (100468437): 26S proteasome non-ATPase regulatory subunit 8-like [K03031]
PSMD1 (100465828): 26S proteasome non-ATPase regulatory subunit 1-like [K03032]
PSMD3 (100481540): proteasome (prosome, macropain) 26S subunit, non-ATPase, 3 [K03033]
PSMD12 (100481520): proteasome (prosome, macropain) 26S subunit, non-ATPase, 12 [K03035]
PSMD11 (100463710): 26S proteasome non-ATPase regulatory subunit 11-like [K03036]
PSMD6 (100468057): proteasome (prosome, macropain) 26S subunit, non-ATPase, 6 [K03037]
PSMD7 (100473896): 26S proteasome non-ATPase regulatory subunit 7-like [K03038]
PSMD13 (100467708): 26S proteasome non-ATPase regulatory subunit 13-like [K03039]
PSMC2 (100479952): 26S protease regulatory subunit 7-like [K03061]
117798292: 26S proteasome regulatory subunit T1 [K03061]
PSMC1 (100483435): 26S protease regulatory subunit 4-like [K03062]
PSMC4 (100469015): 26S protease regulatory subunit 6B-like [K03063]
100472740: 26S proteasome regulatory subunit T4 [K03064]
PSMC6 (100474244): 26S protease regulatory subunit 10B-like [K03064]
PSMC3 (100476973): proteasome (prosome, macropain) 26S subunit, ATPase, 3 [K03065]
PSMC5 (100471784): 26S protease regulatory subunit 8-like [K03066]
TNF (100471563): tumor necrosis factor-like [K03156]
TNFRSF1A (100479926): tumor necrosis factor receptor superfamily member 1A-like [K03158]
TRAF2 (100474087): TRAF family member-associated NFKB activator [K03173; EC 2.3.2.27]
EIF2S1 (100470706): eukaryotic translation initiation factor 2 subunit 1-like [K03237]
CAT (100473949): catalase-like [K03781; EC 1.11.1.6]
ND1 (5179729): NADH dehydrogenase subunit 1 [K03878; EC 7.1.1.2]
ND2 (5179725): NADH dehydrogenase subunit 2 [K03879; EC 7.1.1.2]
ND3 (5179736): NADH dehydrogenase subunit 3 [K03880; EC 7.1.1.2]
ND4 (5179726): NADH dehydrogenase subunit 4 [K03881; EC 7.1.1.2]
ND4L (5179735): NADH dehydrogenase subunit 4L [K03882; EC 7.1.1.2]
ND5 (5179734): NADH dehydrogenase subunit 5 [K03883; EC 7.1.1.2]
ND6 (5179730): NADH dehydrogenase subunit 6 [K03884; EC 7.1.1.2]
NDUFS1 (100484187): NADH dehydrogenase (ubiquinone) Fe-S protein 1, 75kDa (NADH-coenzyme Q reductase) [K03934; EC 7.1.1.2]
NDUFS2 (100481212): NADH dehydrogenase [ubiquinone] iron-sulfur protein 2 [K03935; EC 7.1.1.2]
NDUFS3 (100477724): NADH dehydrogenase [ubiquinone] iron-sulfur protein 3 [K03936; EC 7.1.1.2]
NDUFS4 (100467769): NADH dehydrogenase [ubiquinone] iron-sulfur protein 4 [K03937]
NDUFS5 (100478105): NADH dehydrogenase [ubiquinone] iron-sulfur protein 5-like [K03938]
NDUFS6 (100478653): NADH dehydrogenase [ubiquinone] iron-sulfur protein 6 [K03939]
NDUFS7 (100478931): NADH dehydrogenase [ubiquinone] iron-sulfur protein 7 [K03940; EC 7.1.1.2]
NDUFS8 (100468168): NADH dehydrogenase [ubiquinone] iron-sulfur protein 8 [K03941; EC 7.1.1.2]
NDUFV1 (100466993): NADH dehydrogenase [ubiquinone] flavoprotein 1 [K03942; EC 7.1.1.2]
NDUFV2 (100465323): NADH dehydrogenase [ubiquinone] flavoprotein 2 [K03943; EC 7.1.1.2]
NDUFV3 (100469433): NADH dehydrogenase [ubiquinone] flavoprotein 3 [K03944]
NDUFA1 (100479846): NADH dehydrogenase [ubiquinone] 1 alpha subcomplex subunit 1-like [K03945]
117801911: NADH dehydrogenase [ubiquinone] 1 alpha subcomplex subunit 1-like [K03945]
NDUFA2 (100470822): NADH dehydrogenase [ubiquinone] 1 alpha subcomplex subunit 2-like [K03946]
NDUFA3 (100484973): NADH dehydrogenase [ubiquinone] 1 alpha subcomplex subunit 3-like [K03947]
COXFA4 (100475666): NADH dehydrogenase [ubiquinone] 1 alpha subcomplex subunit 4-like [K03948]
COXFA4L2 (100476950): NADH dehydrogenase [ubiquinone] 1 alpha subcomplex subunit 4-like 2-like [K03948]
NDUFA5 (100469925): NADH dehydrogenase [ubiquinone] 1 alpha subcomplex subunit 5-like [K03949]
NDUFA6 (100472043): NADH dehydrogenase [ubiquinone] 1 alpha subcomplex subunit 6-like [K03950]
NDUFA7 (100474497): NADH dehydrogenase [ubiquinone] 1 alpha subcomplex subunit 7-like [K03951]
NDUFA8 (100481984): NADH dehydrogenase [ubiquinone] 1 alpha subcomplex subunit 8-like [K03952]
NDUFA9 (100469424): NADH dehydrogenase [ubiquinone] 1 alpha subcomplex subunit 9 [K03953]
NDUFA10 (100477408): NADH dehydrogenase [ubiquinone] 1 alpha subcomplex subunit 10 [K03954]
NDUFAB1 (100477501): acyl carrier protein, mitochondrial [K03955]
NDUFA11 (100468209): NADH dehydrogenase [ubiquinone] 1 alpha subcomplex subunit 11-like [K03956]
NDUFB1 (100478953): NADH dehydrogenase [ubiquinone] 1 beta subcomplex subunit 1-like [K03957]
117802616: NADH dehydrogenase [ubiquinone] 1 beta subcomplex subunit 1-like [K03957]
NDUFB2 (100469603): NADH dehydrogenase [ubiquinone] 1 beta subcomplex subunit 2 [K03958]
NDUFB3 (100472586): NADH dehydrogenase [ubiquinone] 1 beta subcomplex subunit 3-like [K03959]
NDUFB4 (100476249): NADH dehydrogenase [ubiquinone] 1 beta subcomplex subunit 4-like [K03960]
NDUFB5 (100481052): NADH dehydrogenase [ubiquinone] 1 beta subcomplex subunit 5 [K03961]
NDUFB6 (100469963): NADH dehydrogenase [ubiquinone] 1 beta subcomplex subunit 6-like [K03962]
100467282: NADH dehydrogenase [ubiquinone] 1 beta subcomplex subunit 7-like [K03963]
117801866: NADH dehydrogenase [ubiquinone] 1 beta subcomplex subunit 7-like [K03963]
NDUFB8 (100463673): NADH dehydrogenase [ubiquinone] 1 beta subcomplex subunit 8 [K03964]
NDUFB9 (100468035): NADH dehydrogenase [ubiquinone] 1 beta subcomplex subunit 9-like [K03965]
NDUFB10 (100479731): NADH dehydrogenase [ubiquinone] 1 beta subcomplex subunit 10-like [K03966]
NDUFC1 (100470756): NADH dehydrogenase [ubiquinone] 1 subunit C1 [K03967]
NDUFC2 (100467558): NADH dehydrogenase [ubiquinone] 1 subunit C2-like [K03968]
PPP3CA (100467653): serine/threonine-protein phosphatase 2B catalytic subunit alpha isoform-like [K04348; EC 3.1.3.16]
PPP3CB (100474970): serine/threonine-protein phosphatase 2B catalytic subunit beta isoform-like [K04348; EC 3.1.3.16]
PPP3CC (100477289): protein phosphatase 3, catalytic subunit, gamma isozyme [K04348; EC 3.1.3.16]
ATF4 (100476284): cyclic AMP-dependent transcription factor ATF-4-like [K04374]
RAC1 (100465648): ras-related C3 botulinum toxin substrate 1 [K04392]
CASP9 (100483760): caspase-9-like [K04399; EC 3.4.22.62]
MAP3K5 (100475304): mitogen-activated protein kinase kinase kinase 5 [K04426; EC 2.7.11.25]
MAP2K3 (100476678): mitogen-activated protein kinase kinase 3 [K04432; EC 2.7.12.2]
MAP2K6 (100469111): mitogen-activated protein kinase kinase 6 [K04433; EC 2.7.12.2]
MAPK13 (100465223): mitogen-activated protein kinase 13-like [K04441; EC 2.7.11.24]
MAPK14 (100465476): mitogen-activated protein kinase 14-like [K04441; EC 2.7.11.24]
MAPK12 (100480235): mitogen-activated protein kinase 12-like [K04441; EC 2.7.11.24]
MAPK11 (100480483): mitogen-activated protein kinase 11-like [K04441; EC 2.7.11.24]
TP53 (100468516): cellular tumor antigen p53-like [K04451]
DDIT3 (100479063): DNA damage-inducible transcript 3 protein-like [K04452]
UBQLN2 (100463529): ubiquilin-2-like [K04523]
UBQLN4 (100469374): ubiquilin [K04523]
UBQLNL (100469698): ubiquilin-like protein-like [K04523]
UBQLN3 (100469954): ubiquilin 3 [K04523]
UBQLN1 (100472838): ubiquilin-2-like [K04523]
PRKN (100465415): parkinson protein 2, E3 ubiquitin protein ligase (parkin) [K04556; EC 2.3.2.31]
SOD1 (100477509): superoxide dismutase [Cu-Zn]-like [K04565; EC 1.15.1.1]
CCS (100481208): copper chaperone for superoxide dismutase [K04569]
BCL2L1 (100469922): bcl-2-like protein 1-like [K04570]
NEFL (100482068): neurofilament light polypeptide [K04572]
NEFM (100465386): neurofilament medium polypeptide [K04573]
NEFH (100465391): LOW QUALITY PROTEIN: neurofilament heavy polypeptide [K04574]
ALS2 (100481919): amyotrophic lateral sclerosis 2 protein [K04575]
HAP1 (100477478): huntingtin-associated protein 1 [K04647]
DCTN1 (100475411): dynactin subunit 1 isoform X1 [K04648]
BID (100465439): BH3-interacting domain death agonist-like [K04726]
100465168: caspase-12-like [K04741; EC 3.4.22.-]
ITPR3 (100471747): inositol 1 [K04960]
ERBB4 (100470612): v-erb-a erythroblastic leukemia viral oncogene homolog 4 (avian) [K05085; EC 2.7.10.1]
TNFRSF1B (100473387): tumor necrosis factor receptor superfamily member 1B-like [K05141]
GRIA1 (100480860): glutamate receptor 1-like [K05197]
GRIA2 (100480171): glutamate receptor, ionotropic, AMPA 2 [K05198]
GRIN1 (100465687): glutamate receptor, ionotropic, N-methyl D-aspartate 1 [K05208]
GRIN2A (100469843): glutamate [NMDA] receptor subunit epsilon-1-like [K05209]
GRIN2B (100466153): glutamate [NMDA] receptor subunit epsilon-2-like [K05210]
GRIN2C (100475562): glutamate [NMDA] receptor subunit epsilon-3-like [K05211]
GRIN2D (100473622): glutamate [NMDA] receptor subunit epsilon-4-like [K05212]
TBK1 (100484104): TANK-binding kinase 1 [K05410; EC 2.7.11.10]
NRG1 (100472692): neuregulin 1 [K05455]
NRG2 (100468215): pro-neuregulin-2 [K05456]
NRG3 (100478170): neuregulin 3 [K05457]
SLC1A2 (100475478): excitatory amino acid transporter 2 isoform X1 [K05613]
PINK1 (100465867): serine/threonine-protein kinase PINK1, mitochondrial [K05688; EC 2.7.11.1]
ACTG1 (100466132): actin [K05692]
100481739: actin [K05692]
117800125: actin, cytoplasmic 1 [K05692]
117800181: actin, cytoplasmic type 5 isoform X1 [K05692]
117800361: actin, cytoplasmic 1-like [K05692]
117800408: actin, cytoplasmic 1 [K05692]
PFN1 (100466871): profilin-1-like [K05759]
100471904: profilin-2-like [K05759]
PFN4 (100472573): profilin-4-like [K05759]
PFN3 (100475516): profilin-3-like [K05759]
100482217: profilin-1 [K05759]
100482446: uncharacterized LOC100482446 [K05759]
PFN2 (109490262): profilin-2 [K05759]
VDAC1 (100463625): voltage-dependent anion-selective channel protein 1-like [K05862]
PPP3R1 (100467683): calcineurin subunit B type 1-like [K06268]
PPP3R2 (100474742): calcineurin subunit B type 2-like [K06268]
CHP2 (100478257): calcineurin B homologous protein 2-like [K06268]
CHP1 (100481722): calcium-binding protein p22-like [K06268]
ADRM1 (100480012): proteasomal ubiquitin receptor ADRM1 isoform X1 [K06691]
PSMD9 (100467795): 26S proteasome non-ATPase regulatory subunit 9 [K06693]
MTOR (100471122): mechanistic target of rapamycin (serine/threonine kinase) [K07203; EC 2.7.11.1]
TUBA8 (100463766): tubulin alpha-8 chain-like [K07374]
TUBAL3 (100464995): tubulin alpha chain-like 3-like [K07374]
TUBA4A (100466505): tubulin alpha-4A chain isoform X2 [K07374]
TUBA4B (100468269): tubulin alpha-1B chain-like [K07374]
100470688: tubulin alpha-3 chain-like [K07374]
100473308: tubulin alpha-1B chain-like [K07374]
100475162: LOW QUALITY PROTEIN: tubulin alpha-1C chain [K07374]
TUBA1C (100480515): tubulin, alpha 1c [K07374]
TUBB4B (100463763): tubulin beta-2C chain-like [K07375]
100468119: tubulin beta-3 chain-like [K07375]
TUBB1 (100468734): tubulin beta-1 chain-like [K07375]
100470125: tubulin beta-2B chain-like [K07375]
TUBB4A (100475096): tubulin beta-4A chain [K07375]
TUBB (100476093): tubulin beta chain [K07375]
100478851: tubulin beta chain-like [K07375]
TUBB6 (100484048): tubulin beta-5 chain-like [K07375]
105240041: tubulin beta chain [K07375]
117800503: tubulin beta-4B chain-like isoform X1 [K07375]
PRPH (100470616): peripherin isoform X2 [K07607]
RAB1A (100464445): ras-related protein Rab-1A [K07874]
RAB5A (100481281): ras-related protein Rab-5A-like [K07887]
RAB8A (100471245): ras-related protein Rab-8A [K07901]
RAB39B (100476686): ras-related protein Rab-39B [K07925]
ULK1 (100470276): unc-51-like kinase 1 (C. elegans) [K08269, K21357; EC 2.7.11.1, 2.7.11.1]
ULK3 (100476734): unc-51-like kinase 3 (C. elegans) [K08269; EC 2.7.11.1]
ULK2 (100484867): serine/threonine-protein kinase ULK2-like [K08269; EC 2.7.11.1]
ATG13 (100472114): autophagy-related protein 13 isoform X4 [K08331]
PIK3R4 (100484642): phosphoinositide-3-kinase, regulatory subunit 4 [K08333; EC 2.7.11.1]
BECN1 (100473538): beclin-1-like [K08334]
100478067: beclin-1-like [K08334]
BECN2 (105237277): beclin-2 [K08334]
CYCS (100472074): cytochrome c-like [K08738]
100478150: cytochrome c [K08738]
105241648: cytochrome c [K08738]
ERN1 (100474476): endoplasmic reticulum to nucleus signaling 1 [K08852; EC 2.7.11.1, 3.1.26.-]
EIF2AK3 (100479743): eukaryotic translation initiation factor 2-alpha kinase 3 [K08860; EC 2.7.11.1]
XBP1 (100471419): LOW QUALITY PROTEIN: X-box-binding protein 1 [K09027]
ATF6 (100481422): activating transcription factor 6 [K09054]
TPR (100480868): translocated promoter region, nuclear basket protein [K09291]
HSPA5 (100480574): 78 kDa glucose-regulated protein-like [K09490; EC 5.6.1.10]
KIF5B (100474200): kinesin-1 heavy chain [K10396; EC 5.6.1.3]
KIF5A (100479975): kinesin heavy chain isoform X1 [K10396; EC 5.6.1.3]
KIF5C (100484204): kinesin heavy chain [K10396; EC 5.6.1.3]
KLC1 (100464655): kinesin light chain 1 isoform X3 [K10407]
KLC3 (100481191): kinesin light chain 3 [K10407]
KLC2 (100483172): kinesin light chain 2 [K10407]
KLC4 (100484737): kinesin light chain 4 [K10407]
DNAH1 (100463984): dynein heavy chain 1, axonemal isoform X1 [K10408]
DNAH12 (100464388): dynein heavy chain 12, axonemal isoform X1 [K10408]
DNAH8 (100464687): dynein heavy chain 8, axonemal [K10408]
DNAH3 (100466439): dynein heavy chain 3, axonemal [K10408]
DNAH7 (100468408): dynein heavy chain 7, axonemal [K10408]
DNAH14 (100470974): dynein heavy chain 14, axonemal [K10408]
DNAH11 (100472538): dynein heavy chain 11, axonemal [K10408]
DNAH9 (100475674): dynein heavy chain 9, axonemal [K10408]
DNAH17 (100475798): dynein heavy chain 17, axonemal [K10408]
DNAH2 (100476836): dynein heavy chain 2, axonemal isoform X1 [K10408]
DNAH6 (100479181): LOW QUALITY PROTEIN: dynein heavy chain 6, axonemal [K10408]
DNAH10 (100483064): dynein heavy chain 10, axonemal isoform X1 [K10408]
DNAH5 (105236869): dynein heavy chain 5, axonemal [K10408]
DNAI1 (100480789): dynein intermediate chain 1, axonemal isoform X1 [K10409]
DNALI1 (100478496): axonemal dynein light intermediate polypeptide 1 [K10410]
DNAL1 (100468807): dynein light chain 1, axonemal isoform X2 [K10411]
DNAL4 (100474865): dynein light chain 4, axonemal [K10412]
DCTN2 (100479564): dynactin subunit 2 isoform X6 [K10424]
DCTN3 (100478449): dynactin subunit 3 [K10425]
DCTN4 (100469749): dynactin subunit 4 isoform X2 [K10426]
DCTN5 (100477250): dynactin subunit 5 [K10427]
DCTN6 (100473534): dynactin subunit 6 isoform X2 [K10428]
117797767: LOW QUALITY PROTEIN: dynactin subunit 6-like [K10428]
117798362: LOW QUALITY PROTEIN: dynactin subunit 6-like [K10428]
MAP1LC3A (100468657): microtubule-associated proteins 1A/1B light chain 3A [K10435]
MAP1LC3C (100477810): microtubule-associated proteins 1A/1B light chain 3C [K10435]
MAP1LC3B (100484167): microtubule-associated proteins 1A/1B light chain 3B [K10435]
117803533: microtubule-associated proteins 1A\/1B light chain 3C-like [K10435]
SETX (100468613): probable helicase senataxin [K10706; EC 5.6.2.5, 5.6.2.3]
VAPB (100474439): vesicle-associated membrane protein-associated protein B [K10707]
SEM1 (100465742): 26S proteasome complex subunit DSS1-like [K10881]
DNAI2 (100483639): dynein intermediate chain 2, axonemal [K11143]
NDUFB11 (100467366): NADH dehydrogenase [ubiquinone] 1 beta subcomplex subunit 11 [K11351]
NDUFA12 (100471683): NADH dehydrogenase [ubiquinone] 1 alpha subcomplex subunit 12-like [K11352]
100471707: NADH dehydrogenase [ubiquinone] 1 alpha subcomplex subunit 13-like [K11353]
NDUFA13 (100480549): NADH dehydrogenase [ubiquinone] 1 alpha subcomplex subunit 13 [K11353]
HDAC6 (100478725): histone deacetylase 6 isoform X1 [K11407; EC 3.5.1.98]
TOMM40 (100473390): mitochondrial import receptor subunit TOM40 homolog [K11518]
TOMM40L (100481711): mitochondrial import receptor subunit TOM40B [K11518]
DERL1 (100482281): derlin-1-like [K11519]
RGPD4 (100484820): RAN binding protein 2 [K12172; EC 2.3.2.-]
CHMP2B (100471117): charged multivesicular body protein 2b-like [K12192]
TANK (100484543): TRAF family member-associated NF-kappa-B activator-like [K12650]
100467781: LOW QUALITY PROTEIN: heterogeneous nuclear ribonucleoprotein A1-like [K12741]
100467816: LOW QUALITY PROTEIN: heterogeneous nuclear ribonucleoprotein A1-like [K12741]
HNRNPA3 (100469027): heterogeneous nuclear ribonucleoprotein A3 isoform X1 [K12741]
100475689: LOW QUALITY PROTEIN: heterogeneous nuclear ribonucleoprotein A1-like [K12741]
HNRNPA1 (100475735): heterogeneous nuclear ribonucleoprotein A1 isoform X2 [K12741]
100480025: putative heterogeneous nuclear ribonucleoprotein A1-like 3-like [K12741]
117798384: heterogeneous nuclear ribonucleoprotein A3-like [K12741]
ALYREF (100470742): THO complex subunit 4-like [K12881]
NCBP1 (100472655): nuclear cap binding protein subunit 1, 80kDa [K12882]
SRSF3 (100463718): serine/arginine-rich splicing factor 3 [K12892]
117799524: serine/arginine-rich splicing factor 3-like [K12892]
SRSF7 (100481269): serine/arginine-rich splicing factor 7 [K12896]
FUS (100475993): RNA-binding protein FUS [K13098]
HNRNPA2B1 (100470912): heterogeneous nuclear ribonucleoproteins A2/B1 isoform X1 [K13158]
MATR3 (100475531): matrin-3 isoform X2 [K13213]
NOS1 (100468087): nitric oxide synthase 1 (neuronal) [K13240; EC 1.14.13.39]
NOS2 (100470060): nitric oxide synthase [K13241; EC 1.14.13.39]
VCP (100470305): transitional endoplasmic reticulum ATPase-like [K13525]
SEC13 (100467863): protein SEC13 homolog [K14004]
100470225: LOW QUALITY PROTEIN: nuclear RNA export factor 2 [K14284]
NXF1 (100481947): nuclear RNA export factor 1-like [K14284]
100484912: nuclear RNA export factor 2-like isoform X1 [K14284]
105234339: LOW QUALITY PROTEIN: nuclear RNA export factor 3 [K14284]
NXT1 (100467867): NTF2-related export protein 1-like [K14285]
NXT2 (100469359): NTF2-related export protein 2 isoform X1 [K14285]
NUP50 (100474401): nuclear pore complex protein Nup50-like [K14295]
NUP153 (100478692): nucleoporin 153kDa [K14296]
NUP98 (100475098): nucleoporin 98kDa [K14297]
RAE1 (100471008): mRNA export factor-like [K14298]
SEH1L (105239157): nucleoporin SEH1 isoform X1 [K14299]
NUP133 (100473451): nucleoporin 133kDa [K14300]
NUP107 (100479983): nucleoporin 107kDa [K14301]
NUP37 (100476542): nucleoporin 37kDa [K14302]
NUP160 (100483792): nucleoporin 160kDa [K14303]
NUP85 (100467743): nucleoporin 85kDa [K14304]
NUP43 (100466830): nucleoporin 43kDa [K14305]
NUP62CL (100468204): nucleoporin-62 C-terminal-like protein [K14306]
100469163: nuclear pore glycoprotein p62-like [K14306]
NUP62 (117794984): nuclear pore glycoprotein p62 [K14306]
NUP58 (100467418): nucleoporin p58/p45-like [K14307]
NUP54 (100470201): nucleoporin p54-like [K14308]
NUP93 (100468546): nuclear pore complex protein Nup93-like [K14309]
NUP205 (100472705): nucleoporin 205kDa [K14310]
NUP188 (100472656): nucleoporin 188kDa [K14311]
NUP155 (100472557): nucleoporin 155kDa [K14312]
NUP35 (100470301): nucleoporin 35kDa [K14313]
NUP210L (100472022): nucleoporin 210kDa-like [K14314]
NUP210 (100472432): nuclear pore membrane glycoprotein 210-like [K14314]
NDC1 (100465646): nucleoporin NDC1-like [K14315]
POM121L2 (100466438): POM121 transmembrane nucleoporin-like 2 [K14316]
POM121C (100469013): nuclear envelope pore membrane protein POM 121C [K14316]
100466970: nuclear pore complex protein Nup214-like [K14317]
NUP88 (100465869): nucleoporin 88kDa [K14318]
SQSTM1 (100469252): sequestosome-1 [K14381]
ACTR1B (100464465): beta-centractin isoform X1 [K16575]
ACTR1A (100475780): alpha-centractin [K16575]
ACTR10 (100468471): actin-related protein 10 isoform X1 [K16576]
ANG (100466455): angiogenin [K16631; EC 3.1.27.-]
ANXA7 (100479169): annexin A7 isoform X1 [K17095]
ANXA11 (100481853): annexin A11 [K17095]
RB1CC1 (100466043): RB1-inducible coiled-coil protein 1 isoform X1 [K17589]
ATG14 (100468289): beclin 1-associated autophagy-related key regulator isoform X1 [K17889]
ATG2A (100472170): autophagy-related protein 2 homolog A isoform X1 [K17906]
ATG2B (100483146): autophagy-related protein 2 homolog B isoform X1 [K17906]
WIPI1 (100475501): WD repeat domain phosphoinositide-interacting protein 1 isoform X1 [K17908]
WIPI2 (100483830): WD repeat domain phosphoinositide-interacting protein 2 isoform X5 [K17908]
AMBRA1 (100471614): activating molecule in BECN1-regulated autophagy protein 1 isoform X7 [K17985]
GLE1 (100482913): nucleoporin GLE1 [K18723]
SPG11 (100467213): spatacsin isoform X3 [K19026]
ATG101 (100477068): autophagy-related protein 101 [K19730]
117798143: autophagy-related protein 101 [K19730]
OPTN (100466508): optineurin isoform X1 [K19946]
SIGMAR1 (100480292): sigma non-opioid intracellular receptor 1 isoform X1 [K20719]
MCU (100475721): calcium uniporter protein, mitochondrial isoform X1 [K20858]
NRBF2 (100468177): nuclear receptor-binding factor 2 isoform X1 [K21246]
CHCHD10 (100479936): coiled-coil-helix-coiled-coil-helix domain-containing protein 10 [K22759]
FIG4 (100478507): phosphatidylinositol 3,5-bisphosphate 5-phosphatase [K22913; EC 3.1.3.-]
TARDBP (100466671): TAR DNA-binding protein 43 [K23600]
C9orf72 (100474224): guanine nucleotide exchange C9orf72 homolog isoform X1 [K23609]
WDR41 (100467580): WD repeat-containing protein 41 [K23610]
SMCR8 (100472274): guanine nucleotide exchange protein SMCR8 isoform X1 [K23611]
ATXN2L (100473144): ataxin-2-like protein isoform X1 [K23625]
ATXN2 (100475037): ataxin-2 isoform X1 [K23625]
